A KEGG organism pathway
Organism: Balaenoptera acutorostrata scammoni (minke whale) (Eukaryotes > Animals > Mammals > Artiodactyla)
Derived from the reference map by orthology, which does not show that the pathway is active here.

## Genes
  AMPD1 (103004634): adenosine monophosphate deaminase 1 [K01490; EC 3.5.4.6]
  AMPD3 (103005329): adenosine monophosphate deaminase 3 [K01490; EC 3.5.4.6]
  AMPD2 (103007609): adenosine monophosphate deaminase 2 [K01490; EC 3.5.4.6]
  ATP1A1 (102998568): ATPase Na+/K+ transporting subunit alpha 1 [K01539; EC 7.2.2.13]
  ATP1A4 (103005321): ATPase Na+/K+ transporting subunit alpha 4 [K01539; EC 7.2.2.13]
  ATP1A2 (103005600): ATPase Na+/K+ transporting subunit alpha 2 [K01539; EC 7.2.2.13]
  ATP1A3 (103011003): ATPase Na+/K+ transporting subunit alpha 3 [K01539; EC 7.2.2.13]
  ATP1B4 (103001473): ATPase Na+/K+ transporting family member beta 4 [K01540]
  ATP1B2 (103004536): ATPase Na+/K+ transporting subunit beta 2 [K01540]
  ATP1B1 (103009756): ATPase Na+/K+ transporting subunit beta 1 [K01540]
  ATP1B3 (103014131): ATPase Na+/K+ transporting subunit beta 3 [K01540]
  ENO2 (103005882): enolase 2 [K01689; EC 4.2.1.11]
  ENO3 (103011667): enolase 3 [K01689; EC 4.2.1.11]
  ENO1 (103016378): enolase 1 [K01689; EC 4.2.1.11]
  FMN2 (103007390): formin-2-like [K02184]
  DAAM1 (102999972): dishevelled associated activator of morphogenesis 1 [K04512]
  DAAM2 (103018202): dishevelled associated activator of morphogenesis 2 [K04512]
  THBS4 (102998613): thrombospondin 4 [K04659]
  THBS2 (102999752): thrombospondin 2 [K04659]
  COMP (103007252): cartilage oligomeric matrix protein [K04659]
  THBS3 (103007962): thrombospondin 3 [K04659]
  DCN (103020810): decorin [K04660]
  LAMA2 (102998029): laminin subunit alpha 2 [K05637]
  LAMA1 (103011922): laminin subunit alpha 1 [K05637]
  ACTG1 (103005004): actin gamma 1 [K05692]
  ACTB (103015338): actin beta [K05692]
  VCL (103005110): vinculin [K05700]
  FN1 (103018975): fibronectin 1 [K05717]
  ITGB1 (103008019): integrin subunit beta 1 [K05719]
  MYL1 (103003054): myosin light chain 1 [K05738]
  DIAPH1 (103011806): diaphanous related formin 1 [K05740]
  DIAPH2 (103018213): diaphanous related formin 2 [K05741]
  TNNC1 (103015095): troponin C1, slow skeletal and cardiac type [K05865]
  SPTAN1 (103015096): spectrin alpha, non-erythrocytic 1 [K06114]
  SPTBN4 (103000477): spectrin beta, non-erythrocytic 4 [K06115]
  SPTBN5 (103005361): spectrin beta, non-erythrocytic 5 [K06115]
  SPTBN1 (103012838): spectrin beta, non-erythrocytic 1 [K06115]
  COL1A2 (103006766): collagen type I alpha [K06236]
  COL1A1 (103019929): collagen type I alpha [K06236]
  COL4A5 (103009501): collagen type IV alpha 5 chain [K06237]
  COL4A1 (103009884): collagen type IV alpha 1 chain [K06237]
  COL4A6 (103009983): collagen type IV alpha 6 chain [K06237]
  COL4A2 (103010470): collagen type IV alpha 2 chain [K06237]
  COL4A4 (103010606): collagen type IV alpha 4 chain [K06237]
  COL4A3 (103020723): collagen type IV alpha 3 chain [K06237]
  COL6A6 (103000682): collagen type VI alpha 6 chain [K06238]
  COL6A5 (103000952): collagen type VI alpha 5 chain [K06238]
  COL6A2 (103005784): collagen type VI alpha 2 chain [K06238]
  COL6A1 (103006351): collagen type VI alpha 1 chain [K06238]
  COL6A3 (103009925): collagen type VI alpha 3 chain [K06238]
  AGRN (103008770): agrin [K06254]
  HSPG2 (103016583): heparan sulfate proteoglycan 2 [K06255]
  SDC1 (103005274): syndecan 1 [K06257]
  DAG1 (103018341): dystroglycan 1 [K06265]
  TLN1 (103012214): talin 1 [K06271]
  TLN2 (103016918): talin 2 [K06271]
  ZYX (103016349): zyxin [K06273]
  ITGA2B (102999724): integrin subunit alpha 2b [K06476]
  ITGA1 (103016121): integrin subunit alpha 1 [K06480]
  ITGA2 (103016586): integrin subunit alpha 2 [K06481]
  ITGA3 (103017998): integrin subunit alpha 3 [K06482]
  ITGA4 (103010335): integrin subunit alpha 4 [K06483]
  ITGA5 (103011640): integrin subunit alpha 5 [K06484]
  ITGA6 (103017654): integrin subunit alpha 6 [K06485]
  ITGAV (103000411): integrin subunit alpha V [K06487]
  ITGB3 (103005345): integrin subunit beta 3 [K06493]
  ITGB4 (103016174): integrin subunit beta 4 [K06525]
  ITGA7 (103006781): integrin subunit alpha 7 [K06583]
  ITGA8 (103020775): integrin subunit alpha 8 [K06584]
  ITGA9 (103013408): integrin subunit alpha 9 [K06585]
  ITGA10 (103004608): integrin subunit alpha 10 [K06586]
  ITGA11 (103015659): integrin subunit alpha 11 [K06587]
  ITGB5 (103010943): integrin subunit beta 5 [K06588]
  ITGB6 (103009431): integrin subunit beta 6 [K06589]
  ITGB7 (103006205): integrin subunit beta 7 [K06590]
  ITGB8 (103005840): integrin subunit beta 8 [K06591]
  VCAN (103015264): versican [K06793]
  FBN1 (103000226): fibrillin 1 [K06825]
  NID2 (103019282): nidogen 2 [K06826]
  NID1 (103020177): nidogen 1 [K06826]
  DSG2 (103010709): desmoglein 2 [K07597]
  DSC2 (103019695): desmocollin 2 [K07601]
  VIM (103000528): vimentin [K07606]
  DES (103010232): desmin [K07610]
  LMNB2 (103013052): lamin B2 [K07611]
  LMNB1 (103018053): lamin B1 [K07611]
  BGN (103018867): biglycan [K08118]
  COL9A2 (103005462): collagen type IX alpha 2 chain [K08131]
  COL9A3 (103019864): collagen type IX alpha 3 chain [K08131]
  COL9A1 (103020918): collagen type IX alpha 1 chain [K08131]
  ANK2 (103011300): ankyrin 2 [K09255]
  ANK3 (103013402): ankyrin 3 [K09259]
  TPM3 (103000535): tropomyosin 3 [K09290]
  LOC103002139 (103002139): tropomyosin alpha-3 chain-like [K09290]
  LOC103004609 (103004609): tropomyosin alpha-3 chain-like [K09290]
  LOC103010318 (103010318): tropomyosin 3 [K09290]
  LOC130707676 (130707676): tropomyosin 3 [K09290]
  CSRP2 (103000626): cysteine and glycine rich protein 2 [K09377]
  CSRP1 (103012063): cysteine and glycine rich protein 1 [K09377]
  CSRP3 (103014903): cysteine and glycine rich protein 3 [K09377]
  103005437: junction plakoglobin-like [K10056]
  JUP (103007160): junction plakoglobin-like [K10056]
  MYL2 (103016555): myosin light chain 2 [K10351]
  MYH11 (103010023): myosin heavy chain 11 [K10352]
  MYH9 (103012335): myosin heavy chain 9 [K10352]
  MYH10 (103016076): myosin heavy chain 10 [K10352]
  ACTA1 (103000661): actin, alpha 1, skeletal muscle [K10354]
  CAPZA3 (103003380): capping actin protein of muscle Z-line alpha subunit 3 [K10364]
  CAPZA2 (103010370): capping actin protein of muscle Z-line alpha subunit 2 [K10364]
  CAPZA1 (103016194): capping actin protein of muscle Z-line alpha subunit 1 [K10364]
  CAPZB (102998048): capping actin protein of muscle Z-line beta subunit [K10365]
  TMOD2 (102998049): tropomodulin 2 [K10370]
  TMOD3 (102998590): tropomodulin 3 [K10370]
  TMOD4 (103015106): tropomodulin 4 [K10370]
  TMOD1 (103016973): tropomodulin 1 [K10370]
  TNNI1 (103012342): troponin I1, slow skeletal type [K10371]
  TNNT1 (103009333): troponin T1, slow skeletal type [K10372]
  TPM1 (103017195): tropomyosin 1 (alpha) [K10373]
  TPM2 (102999532): tropomyosin 2 (beta) [K10374]
  TPM4 (103008460): tropomyosin 4 [K10375]
  DSP (103006262): desmoplakin [K10381]
  PLEC (103004339): plectin-like [K10388]
  TRIM54 (103016104): tripartite motif containing 54 [K10653]
  TRIM55 (103000941): tripartite motif containing 55 [K10654]
  TRIM63 (103003953): tripartite motif containing 63 [K10655; EC 2.3.2.27]
  TNNC2 (103020807): troponin C2, fast skeletal type [K12042]
  TNNI2 (102999863): troponin I2, fast skeletal type [K12043]
  TNNI3 (103008175): troponin I3, cardiac type [K12044]
  TNNT2 (103012630): troponin T2, cardiac type [K12045]
  TNNT3 (102998942): troponin T3, fast skeletal type [K12046]
  ACTC1 (103001576): actin, alpha, cardiac muscle 1 [K12314]
  ACTG2 (103021014): actin, gamma 2, smooth muscle, enteric [K12315]
  MYBPC1 (103019252): myosin binding protein C, slow type [K12557]
  MYBPC2 (103010292): myosin binding protein C, fast type [K12558]
  SGCD (103008277): delta-sarcoglycan [K12563]
  SGCG (103002032): gamma-sarcoglycan [K12564]
  SGCA (103019470): alpha-sarcoglycan [K12565]
  SGCB (103006390): beta-sarcoglycan [K12566]
  103014047: titin-like [K12567; EC 2.7.11.1]
  TTN (103014327): titin-like [K12567; EC 2.7.11.1]
  MYBPC3 (102998160): myosin-binding protein C, cardiac-type [K12568]
  EMD (102999750): emerin [K12569]
  LMNA (103007926): lamin A/C [K12641]
  PKP2 (103015188): plakophilin 2 [K12642]
  MYL3 (102999204): myosin light chain 3 [K12749]
  MYL4 (103005624): myosin light chain 4 [K12750]
  MYL5 (103018404): myosin light chain 5 [K12753]
  MYL9 (103009483): myosin light chain 9 [K12755]
  MYL11 (103014299): myosin regulatory light chain 2, skeletal muscle isoform type 2-like [K12758]
  ELN (103014683): elastin [K14211]
  FHL1 (103007644): four and a half LIM domains 1 [K14365]
  FHL2 (103007629): four and a half LIM domains 2 [K14380]
  SDC2 (103001944): syndecan 2 [K16336]
  SDC3 (103010334): syndecan 3 [K16337]
  SDC4 (103005141): syndecan 4 [K16338]
  THBS1 (103019307): thrombospondin 1 [K16857]
  FBLN1 (102998744): fibulin 1 [K17307]
  FBLN2 (103014664): fibulin 2 [K17307]
  OBSCN (103013501): obscurin, cytoskeletal calmodulin and titin-interacting RhoGEF [K17531; EC 2.7.11.1]
  MYH7 (103014002): myosin heavy chain 7 [K17751]
  MYH6 (103020695): myosin heavy chain 6 [K17751]
  NEB (103010002): nebulin [K18267]
  SYNE1 (103013987): spectrin repeat containing nuclear envelope protein 1 [K19326]
  SYNE2 (103012570): spectrin repeat containing nuclear envelope protein 2 [K19346]
  SUN2 (103012354): Sad1 and UNC84 domain containing 2 [K19347]
  SUN1 (103016498): Sad1 and UNC84 domain containing 1 [K19347]
  LBR (103005659): lamin B receptor [K19532; EC 1.3.1.70]
  103000818: collagen type III alpha [K19720]
  COL3A1 (103002456): collagen type III alpha [K19720]
  COL11A1 (102998659): collagen type V/XI/XXIV/XXVII, alpha [K19721]
  COL5A3 (102999672): collagen type V/XI/XXIV/XXVII, alpha [K19721]
  COL5A2 (103001813): collagen type V/XI/XXIV/XXVII, alpha [K19721]
  COL5A1 (103003379): collagen type V/XI/XXIV/XXVII, alpha [K19721]
  COL11A2 (103007703): collagen type V/XI/XXIV/XXVII, alpha [K19721]
  COL24A1 (103017337): collagen type V/XI/XXIV/XXVII, alpha [K19721]
  COL27A1 (103019122): collagen type V/XI/XXIV/XXVII, alpha [K19721]
  LDB3 (103005148): LIM domain binding 3 [K19867]
  103018316: PDZ and LIM domain protein 5-like [K19867]
  PDLIM5 (103018604): PDZ and LIM domain 5 [K19867]
  PDLIM7 (103018719): PDZ and LIM domain 7 [K19867]
  MYOT (103010840): myotilin [K19875]
  TCAP (102999261): titin-cap [K19879]
  ACTN2 (102999042): actinin alpha 2 [K21073]
  ACTN3 (103010630): actinin alpha 3 [K21073]
  ANKRD1 (103003904): ankyrin repeat domain 1 [K21433]
  ANKRD2 (103004733): ankyrin repeat domain 2 [K21434]
  SYNE3 (103020886): spectrin repeat containing nuclear envelope family member 3 [K21761]
  MYPN (103009258): myopalladin [K22028]
  LMOD2 (103011058): leiomodin 2 [K22030]
  LMOD1 (103014203): leiomodin 1 [K22030]
  LMOD3 (103020573): leiomodin 3 [K22030]
  SSPN (103017807): sarcospan [K22194]
  FBN2 (102998181): fibrillin 2/3 [K23342]
  FBN3 (103008012): fibrillin 2/3 [K23342]
  PDLIM3 (103001825): PDZ and LIM domain 3 [K23353]
  PDLIM4 (103005389): PDZ and LIM domain 4 [K23353]
  PDLIM2 (103007312): PDZ and LIM domain 2 [K23353]
  PDLIM1 (103018508): PDZ and LIM domain 1 [K23353]
  SPTBN2 (103015074): spectrin beta, non-erythrocytic 2 [K23932]
  FMNL3 (103000370): formin like 3 [K23957]
  FMNL2 (103003964): formin like 2 [K23957]
  FMNL1 (103014276): formin like 1 [K23957]
  INF2 (103012583): inverted formin, FH2 and WH2 domain containing [K23958]
  SNTA1 (103008228): alpha-syntrophin [K24063]
  SNTB1 (103003808): beta-syntrophin [K24064]
  SNTB2 (103018934): beta-syntrophin [K24064]
  SYNPO2 (103001889): synaptopodin 2 [K24066]
  MYH15 (102999116): myosin heavy chain 15 [K24220]
  MYH2 (103007948): myosin heavy chain 2 [K24220]
  MYH8 (103009206): myosin heavy chain 8 [K24220]
  MYH3 (103009780): myosin heavy chain 3 [K24220]
  MYH7B (103014990): myosin heavy chain 7B [K24220]
  FHL3 (103005930): four and a half LIM domains 3 [K24414]
  NRAP (103012285): nebulin-related anchoring protein [K24421]
  MYBPH (103010986): myosin binding protein H [K24494]
  MYBPHL (103012355): myosin binding protein H like [K24494]
  MYOM3 (102997300): myomesin 3 [K24495]
  MYOM1 (103009958): myomesin 1 [K24495]
  MYOM2 (103012160): myomesin 2 [K24495]
  NEBL (103012271): nebulette [K25865]
  MYOZ2 (103002349): myozenin 2 [K26050]
  MYOZ1 (103008954): myozenin 1 [K26050]
  MYOZ3 (103014964): myozenin 3 [K26050]
  DTNA (103001956): dystrobrevin alpha [K26998]
  SGCE (103005070): epsilon-sarcoglycan [K27061]
  SGCZ (103014721): zeta-sarcoglycan [K27062]
  XIRP2 (102999647): xin actin-binding repeat-containing protein [K27381]
  XIRP1 (103005222): xin actin-binding repeat-containing protein [K27381]
  CKM (103008202): creatine kinase, M-type [K27382; EC 2.7.3.2]
  FLNC (103001285): filamin C [K27393]
  TMEM43 (103014105): transmembrane protein 43 [K27488]

The pathway described above: Cytoskeleton in muscle cells - Balaenoptera acutorostrata scammoni (minke whale)
KEGG pathway bacu04820
Class: Cellular Processes > Cell motility
